Thiamine metabolism - Thalassoglobus polymorphus
KEGG pathway tpol00730
Organism: Thalassoglobus polymorphus (Prokaryotes > Bacteria > Planctomycetota > Thalassoglobus)
Projected from a reference pathway through KEGG orthologs, so not all of it need apply to this organism.
Class: Metabolism > Metabolism of cofactors and vitamins

[Thiamine biosynthesis, prokaryotes, AIR (+ DXP/glycine) => TMP/TPP (module M00895, partly present)]
1. Sulfur-carrier protein => Adenylyl-[sulfur-carrier protein]. Sulfur-carrier protein + ATP <=> Adenylyl-[sulfur-carrier protein] + Diphosphate (R07459, EC 2.7.7.73). Catalysed by sulfur carrier protein ThiS adenylyltransferase: tcdA (Mal48_11760).
2. Adenylyl-[sulfur-carrier protein] => Thiocarboxy-[sulfur-carrier protein]. Reaction R07461. No gene is listed for this step.
3. New starting compound: Glycine => Iminoglycine. Glycine + Oxygen <=> Iminoglycine + Hydrogen peroxide (R07463, EC 1.4.3.19). Catalysed by glycine oxidase: hcnC (Mal48_23860).
4. 1-Deoxy-D-xylulose 5-phosphate + Iminoglycine + Thiocarboxy-[sulfur-carrier protein] => 2-[(2R,5Z)-2-Carboxy-4-methylthiazol-5(2H)-ylidene]ethyl phosphate. 1-Deoxy-D-xylulose 5-phosphate + Iminoglycine + Thiocarboxy-[sulfur-carrier protein] <=> 2-[(2R,5Z)-2-Carboxy-4-methylthiazol-5(2H)-ylidene]ethyl phosphate + Sulfur-carrier protein + 2 H2O (R10247, EC 2.8.1.10). Catalysed by thiazole synthase: thiG (Mal48_24170).
5. 2-[(2R,5Z)-2-Carboxy-4-methylthiazol-5(2H)-ylidene]ethyl phosphate => 2-(2-Carboxy-4-methylthiazol-5-yl)ethyl phosphate. Reaction R09977. No gene is listed for this step.
6. New starting compound: Aminoimidazole ribotide => 4-Amino-2-methyl-5-(phosphooxymethyl)pyrimidine. Aminoimidazole ribotide + S-Adenosyl-L-methionine <=> 4-Amino-2-methyl-5-(phosphooxymethyl)pyrimidine + 5'-Deoxyadenosine + L-Methionine + Formate + CO (R03472, EC 4.1.99.17). Catalysed by phosphomethylpyrimidine synthase: thiC (Mal48_18840).
7. 4-Amino-2-methyl-5-(phosphooxymethyl)pyrimidine => 4-Amino-5-hydroxymethyl-2-methylpyrimidine diphosphate. Reaction R04509. No gene is listed for this step.
8. 4-Amino-5-hydroxymethyl-2-methylpyrimidine diphosphate + 2-(2-Carboxy-4-methylthiazol-5-yl)ethyl phosphate => Thiamin monophosphate. 4-Amino-5-hydroxymethyl-2-methylpyrimidine diphosphate + 2-(2-Carboxy-4-methylthiazol-5-yl)ethyl phosphate <=> Thiamin monophosphate + Diphosphate + CO2 (R10712, EC 2.5.1.3). Catalysed by thiamine-phosphate pyrophosphorylase: thiE (Mal48_41820).
9. Thiamin monophosphate => Thiamin diphosphate. ATP + Thiamin monophosphate <=> ADP + Thiamin diphosphate (R00617, EC 2.7.4.16). Catalysed by thiamine-monophosphate kinase: thiL (Mal48_22950).

[Further reactions]
  Thiamin monophosphate => Thiamine. Thiamin monophosphate + H2O <=> Thiamine + Orthophosphate (R02135, EC 3.1.3.100). Catalysed by ribosome biogenesis GTPase / thiamine phosphate phosphatase: rsgA (Mal48_42230).
  4-Amino-5-hydroxymethyl-2-methylpyrimidine diphosphate + 4-Methyl-5-(2-phosphooxyethyl)thiazole => Thiamin monophosphate. 4-Amino-5-hydroxymethyl-2-methylpyrimidine diphosphate + 4-Methyl-5-(2-phosphooxyethyl)thiazole <=> Diphosphate + Thiamin monophosphate (R03223, EC 2.5.1.3). Catalysed by thiamine-phosphate pyrophosphorylase: thiE.
  Thiamin diphosphate => Thiamin monophosphate. Thiamin diphosphate + H2O <=> Thiamin monophosphate + Orthophosphate (R00615, EC 3.6.1.-). Catalysed by ribosome biogenesis GTPase / thiamine phosphate phosphatase: rsgA.
  Thiamin diphosphate => Thiamin triphosphate. Thiamin diphosphate + ADP <=> Thiamin triphosphate + AMP (R11319, EC 2.7.4.3). Catalysed by adenylate kinase: adk_1 (Mal48_12930), adk_2 (Mal48_46500).
  D-Glyceraldehyde 3-phosphate + Pyruvate => 1-Deoxy-D-xylulose 5-phosphate. Pyruvate + D-Glyceraldehyde 3-phosphate <=> 1-Deoxy-D-xylulose 5-phosphate + CO2 (R05636, EC 2.2.1.7). Catalysed by 1-deoxy-D-xylulose-5-phosphate synthase: dxs (Mal48_05410).
  [Enzyme]-cysteine + L-Cysteine => [Enzyme]-S-sulfanylcysteine. [Enzyme]-cysteine + L-Cysteine <=> [Enzyme]-S-sulfanylcysteine + L-Alanine (R07460, EC 2.8.1.7). Catalysed by cysteine desulfurase: nifS (Mal48_34740).
